One subsystem of AGORA2 Clostridium butyricum DKU 01, a genome-scale metabolic model of Clostridium butyricum DKU 01, version 2.01: 522 reactions and 131 genes.

1. Demand for ATP, Cytosolic
   ATP + Water → ADP + proton + hydrogenphosphate  (cytosol)

2. DNA replication
   → DNA replication  (cytosol)
   Genes: (WP_003428033.1 or CBDKU1_RS08305) and CBDKU1_RS09595 and CBDKU1_RS13620 and unknown gene and (CBDKU1_RS15660 or CBDKU1_RS08780 or FF104_RS06595 [WP_002579744.1] or FF104_RS00105 [WP_002582839.1] or FF104_RS17425 [WP_002582969.1] or CBDKU1_RS00205 or CBDKU1_RS18410 or FF104_RS01250 [WP_002582528.1]) and CBDKU1_RS15555 and CBDKU1_RS14965 and (WP_003406685.1 or CBDKU1_RS15535 or CBDKU1_RS18635) and (CBDKU1_RS00355 or CBDKU1_RS16135) and CBDKU1_RS14770 and CBDKU1_RS13625 and CBDKU1_RS09455 and CBDKU1_RS19795 and CBDKU1_RS12180 and unknown gene and (topA [WP_003428420.1] or CBDKU1_RS09385) and CBDKU1_RS08310 and CBDKU1_RS15560 and (WP_003429343.1 or CBDKU1_RS15530 or gyrA [WP_002582813.1]) and unknown gene and CBDKU1_RS12175 and (WP_003429233.1 or CBDKU1_RS11620) and CBDKU1_RS11780

3. Protein biosynthesis
   → Protein biosynthesis  (cytosol)
   Genes: CBDKU1_RS09275 and unknown gene and CBDKU1_RS10200 and CBDKU1_RS12770 and CBDKU1_RS14620 and CBDKU1_RS01755 and CBDKU1_RS08570 and CBDKU1_RS14600 and CBDKU1_RS14540 and CBDKU1_RS15655 and CBDKU1_RS14645 and CBDKU1_RS14510 and CBDKU1_RS14395 and CBDKU1_RS14570 and CBDKU1_RS14625 and CBDKU1_RS14530 and (CBDKU1_RS07590 or CBDKU1_RS01665) and (CBDKU1_RS13610 or CBDKU1_RS05430) and CBDKU1_RS14505 and CBDKU1_RS15155 and CBDKU1_RS14525 and CBDKU1_RS14520 and CBDKU1_RS14425 and (WP_003430201.1 or CBDKU1_RS14895) and CBDKU1_RS14580 and CBDKU1_RS15485 and CBDKU1_RS14680 and CBDKU1_RS14440 and CBDKU1_RS14550 and CBDKU1_RS14615 and CBDKU1_RS13225 and CBDKU1_RS15565 and CBDKU1_RS11775 and CBDKU1_RS15665 and CBDKU1_RS14545 and CBDKU1_RS09805 and CBDKU1_RS09415 and (CBDKU1_RS05435 or CBDKU1_RS13605) and CBDKU1_RS09545 and CBDKU1_RS14565 and CBDKU1_RS15680 and CBDKU1_RS15225 and CBDKU1_RS14595 and CBDKU1_RS08605 and CBDKU1_RS14560 and CBDKU1_RS09480 and CBDKU1_RS08575 and (WP_003428445.1 or CBDKU1_RS09585) and (CBDKU1_RS05425 or CBDKU1_RS04195) and CBDKU1_RS14555 and CBDKU1_RS14480 and (CBDKU1_RS04290 or CBDKU1_RS14435) and CBDKU1_RS10180 and CBDKU1_RS14400 and CBDKU1_RS14515 and unknown gene and CBDKU1_RS14445 and (CBDKU1_RS04190 or CBDKU1_RS05715) and CBDKU1_RS11395 and CBDKU1_RS14535 and CBDKU1_RS09375 and unknown gene and CBDKU1_RS14485 and CBDKU1_RS11690 and CBDKU1_RS14490 and (CBDKU1_RS05440 or CBDKU1_RS13600) and CBDKU1_RS14575 and CBDKU1_RS14495 and CBDKU1_RS15045 and CBDKU1_RS14860 and CBDKU1_RS09435 and CBDKU1_RS08820 and CBDKU1_RS14500 and CBDKU1_RS14450 and CBDKU1_RS08600 and (CBDKU1_RS16395 or CBDKU1_RS13980) and CBDKU1_RS12780

4. RNA transcription
   → RNA transcription  (cytosol)
   Genes: CBDKU1_RS14430 and (CBDKU1_RS15570 or rnpA [WP_002582821.1]) and unknown gene and CBDKU1_RS14605 and CBDKU1_RS14610 and (CBDKU1_RS09465 or WP_002579604.1) and (CBDKU1_RS11615 or WP_003429231.1) and CBDKU1_RS07495 and unknown genes and CBDKU1_RS09420 and CBDKU1_RS09315

Boundary reactions, cytosol, leaves the system: 2-(Hydroxymethyl)phenol; 4-Hydroxy-benzyl alcohol; 5-deoxyribose; 5-Methylthio-D-ribose; S-Adenosyl-4-methylthio-2-oxobutanoate; Hydroquinone; Sodium; Biotin; 5-Deoxyadenosine; teichuronic acid (GlcA + GalNac, 45 repeating unit); [ThiS protein].

Boundary reactions, cytosol, both ways: 4,5-dihydroxy-2,3-pentanedione; Produced biomass; Peptidoglycan polymer (n-1 subunits); Sulfur; Thiocarboxy-[ThiS protein].

Boundary reactions, extracellular space, both ways: (S)-propane-1,2-diol; 1,5-Diaminopentane; 1-hydroxy S-ibuprofen; 1-hydroxy S-ibuprofen-glucuronide; 1-OH-midazolam-glucuronide; 1-OH-midazolam; 2-hydroxy-atorvastatin-acid / ortho-hydroxy-atorvastatin acid; 2-hydroxy-atorvastatin-acyl-glucuronide; 2-hydroxy-atorvastatin-lactone / ortho-hydroxy-atorvastatin lactone; 2-hydroxy-atorvastatin-lactone-glucuronide; 2-hydroxy-S-ibuprofen; 2-hydroxy S-ibuprofen-glucuronide; 2-Hydroxycarbamazepine; 2-Hydroxy Carbamazepine Glucuronide; 2-Hydroxymetronidazole; 2-Hydroxymetronidazole Glucuronide; 3-hydroxy S-ibuprofen; 3-hydroxy S-ibuprofen-glucuronide; 3-methoxy-acetaminophen; 3-Hydroxycarbamazepine; 3-Hydroxy Carbamazepine Glucuronide; 3-Hydroxydesloratadine; 3-Hydroxydesloratadine Glucuronide; 3-Hydroxy N-Desethylamiodarone (3-Hydroxy_MDEA) (M8); 3-Hydroxy N-Desethylamiodarone Glucuronide (3-Hydroxy_MDEA_Glc) (M15); 3-Hydroxymorphinan; 3-Hydroxymorphinan O-Glucuronide; 4-Aminobenzoate; 4-Dehydroxytempol; 4-Dehydroxytempol 1-O-Glucuronide; 4-OH-midazolam-glucuronide; 4-Hydroxydiclofenac; 4-Hydroxydiclofenac Glucuronide; 4-Hydroxybenzyl Ketoprofen; 4-Hydroxybenzyl Ketoprofen Glucuronide; 4-Hydroxy Levamisole (M1); 4-Hydroxy Levamisole Glucuronide; 4-Hydroxymethamphetamine; 4-Hydroxymethamphetamine Glucuronide; 4-Hydroxypropanolol; 4-Hydroxypropranolol Glucuronide; 4-Hydroxytriazolam; 4-Hydroxy Triazolam Glucuronide; 4-Hydroxyvoriconazole; 4-Hydroxyvoriconazole Glucuronide; 4-OH-midazolam; 5-Fluorouracil; 5-Hydroxy-Sulfapyridine; 5-Hydroxy-Sulfapyridine-O-Glucuronide; 5-hydroxy-fluvastatin; 5-hydroxy-fluvastatin-glucuronide; 6-beta-OH-gliclazide; 6-beta-OH-gliclazide-glucuronide; 6-hydroxy-fluvastatin; 6-hydroxy-fluvastatin-glucuronide; 7-Aminoclonazepam; 7-beta-OH-gliclazide; 7-beta-OH-gliclazide-glucuronide; 7-hydroxy-Efavirenz; 7-hydroxy-Efavirenz Glucuronide; 8,14-Dihydroxyefavirenz; 8,14-Dihydroxyefavirenz Glucuronide; 8-hydroxy-Efavirenz; 8-hydroxy-Efavirenz Glucuronide; chenodeoxycholate; L-cysteate(1-); N-Hydroxylated Phenacetin; N-Hydroxylated Phenacetin Glucuronide; R-6-Hydroxywarfarin; R-6-Hydroxywarfarin Glucuronate; R-7-Hydroxywarfarin; R-7-Hydroxy Warfarin Glucuronate; R-8-Hydroxywarfarin; R-8-Hydroxywarfarin Glucuronate; S-4-Hydroxywarfarin; S-4-Hydroxywarfarin Glucuronate; S-6-Hydroxywarfarin; S-6-Hydroxywarfarin Glucuronate; Tyr-194 of apo-glycogenin protein (primer for glycogen synthesis); Acetate; Acetyl 4-Aminobenzoylglycine; Acetyl 4-Aminobenzoylglycine Glucuronide; Acetaldehyde; N-acetyl-D-glucosamine; acetaminophen/ paracetamol; Acetaminophen Glucuronide; Acetaminophen glucuronide; Adenosylcobalamin; D-alanine; L-alanine; L-alanyl-L-aspartate; L-alanyl-L-glutamine; L-alanyl-L-glutamate; L-alanylglycine; L-alanyl-L-histidine; L-alanyl-L-leucine; L-alanyl-L-threonine; Allantoin; 4-Hydroxyalprazolam; 4-Hydroxyalprazolam Glucuronide; Alpha-Hydroxyalprazolam; Alpha-Hydroxyalprazolam Glucuronide; Desmethylalfentanil (AM14); Desmethylalfentanil Glucuronide (AM14 Glucuronide); AM1c (cyclosporine); AM1c-glucuronide (cyclosporine); N-(4-Hydroxyphenyl)Propanamide (AM5); N-(4-Hydroxyphenyl)Propanamide Glucuronide (AM5 Glucuronide); Desmethylnoralfentanil (AM6); Desmethylnoralfentanil Glucuronide (AM6 Glucuronide); Amiodarone; Carboxylamiodarone (M12); Carboxylamiodarone Glucuronide (M19); Amiodarone Glucuronide (M16); 4-Aminobenzoylglycine; 4-Aminobenzoylglycine Glucuronide; Oxidation Product Of M3 M6; Amantadine M6 Glucuronide; 7-Amino Nitrozepam; L-arabinose; Arbutin; L-arginine; arsenite; arsenate; atorvastatin-acid; atorvastatin-acyl-glucuronide / G2; atorvastatin-ether-glucuronide -G1; atorvastatin-lactone; atorvastatin-lactone-ether-glucuronide / G3; (Bis-(P-Hydroxyphenyl)-Pyridyl-2-Methane; Bis-(P-Hydroxy-Phenyl)-Pyridyl-2-Methane Glucuronide; BILR 355; BILR M10; BILR M12; BILR M14; BILR M15; BILR M16; BILR M7; Bosentan; Bosentan Glucuronide; Biotin; Butyrate; butanesulfonate; benzoate; Benzoic Acid Glucuronide; Benzamide; calcium(2+); S-carboxy ibuprofen; S-carboxy ibuprofen glucuronide; Cob(I)alamin.

Boundary reactions, extracellular space, both ways: Cob(II)alamin; Carbamazepine; Carbamazepine Glucuronide; Cadmium; CD6168; CD6168 Glucuronide; cellobiose; L-cysteinylglycine; Chloramphenicol; Chloramphenicol 3-Glucuronide; Cholate; Chloride; Celecoxib; Carboxycelecoxib; Carboxycelecoxib Glucuronide; Celecoxib Glucuronide; Clopidogrel Carboxylic Acid; Clopidogrel Acyl-Beta-D-Glucuronide; Carbon dioxide; Co2+; chromate; cerivastatin-M1; cerivastatin-M23; cytosine; Cu2+; cerivastatin-M1-glucuronide; cerivastatin-M23-glucuronide; Clonazepam; Deaminated Amiodarone (M5); Deaminated Amiodarone Glucuronide (M14); Diclofenac; Diclofenac Acyl Glucuronide; deoxycholic acid; Di-N-Desethylamiodarone (DDEA); Di-N-Desethylamiodarone Glucuronide Conjugate (DDEA_Glc); Desmethylastemizole; Desmethylastemozole Glucuronide; Dextrin; Gemcitabine; 2,2-Difluorodeoxyuridine; glycochenodeoxycholate; Digoxin; Digoxin 16-Glucuronide; Deleobuvir; Deleobuvir Glucuronide; 5-O-Desmethyl Donepezil; 6-O-Desmethyldonepezil; Donepezil Metabolite M11; Donepezil Metabolite M12; Donepezil Metabolite M13; Donepezil Metabolite M14; Donepezil Metabolite M9; Etravarine Dihydroxylated (M4, M5, M6); Etravarine Dihydroxylated Glucuronide; Dihydroxyvoriconazole; Dihydroxyvoriconazole Glucuronide; 2-deoxy-D-ribose; Dextrorphan; Dextrorphan O-Glucuronide; Efavirenz; Efavirenz Glucuronide; Eltrombopag; Eltrombopag Glucuronide (M2); Eltrombopag M3 (Glucuronide Conjugate); Eltrombopag M4 (Glucuronide Conjugate); Estradiol c; 17beta-estradiol 3-glucosiduronic acid; Estriol c; 16-Glucuronide-estriol; Estrone cytosol; estrone 3-glucosiduronic acid; ethanesulfonate; Ethanol; Ezetimibe; Ezetimibe Glucuronide; 5-Fluorocytosine; Fe2+; Fe3+; Ferrichrome; Folate; Formate; D-Fructose; Fumarate; fluvastatin; fluvstatin-glucuronide; des-isopropyl-dihydro-fluvastatin-tetranor; des-isopropyl-dihydro-fluvastatin-tetranor-glucuronide; D-Galactose; galactitol; D-Galacturonate; D-Glucosamine; glycocholate; glucuronide-conjugate of 3-methoxy-acetaminophen; D-glucose; D-glucuronate; L-glutamine; Galantamine; Galantamine Glucuronide; L-glutamate; Glycine; Glycyl-L-asparagine; Glycyl-L-aspartate; glycine betaine; Glycerol; Glycerol 3-phosphate; Gly-Cys; Glycyl-L-glutamine; Glycyl-L-glutamate; glycogen, structure 2 (glycogenin-1,6-{7[1,4-Glc], 4[1,4-Glc]}); glycogen, structure 4 (glycogenin-1,6-{2[1,4-Glc], [1,4-Glc]}); glycogen, structure 5 (glycogenin-2[1,4-Glc]); Glycylleucine; Glycyl-L-methionine; Glycylphenylalanine; Glycylproline; Glycyl-L-tyrosine; Gemfibrozil; Gemfibrozil 1-O-Beta-Glucuronide; Gemfibrozil M1 (4-Ring Hydroxylated Metabolite); Gemfibrozil M2 (Benzyl Alcohol Metabolite); Gemfibrozil M3 (Benzoic Acid Metabolite); M3 Glucuronide; M2 Glucuronide; M1 Glucuronide; glucuronide-thiomethyl-acetaminophen conjugate; proton; Hydrogen; Water; hexanesulfonate; Hg2+; Hesperetin; Hesperetin 3,7-Diglucuronide; Hesperetin 3-O-Glucuronide (Aglycone Of Hesperidin); Hesperetin 3-O-Sulfate; Hesperetin 3-O-Glucuronide 7-Sulfate; Hesperetin 7-O-Glucuronide (Aglycone Of Hesperidin); Hesperetin 7-O-Sulfate; Hesperetin 7-O-Glucuronide 3-Sulfate; Hypoxanthine; ibuprofen-S; ibuprofen acyl glucuronide; L-isoleucine; Indomethacin; Indomethacin Glucuronide; Indinavir; Indanyl Glucuronide M1; Isethionic acid; Isosorbide 5-Mononitrate; Isosorbide 5-Mononitrate 2-Beta-D-Glucuronide; potassium.

Boundary reactions, extracellular space, both ways: Kestose (2 fru, 1 glc inulin-type fructo-oligosaccharide); Kestopentaose (4 fru, 1 glc inulin-type fructo-oligosaccharide); Kestotetraose (3 fru, 1 glc inulin-type fructo-oligosaccharide); Ketoprofen (2-(3-Benzoylphenyl)Propionic Acid); Ketoprofen Glucuronide; D-lactate; L-lactate; Lactulose; Lactose; L-leucine; Losartan-E3174/ losartan-M6; Losartan; Losartan-N1-glucuronide; Losartan-M4 (glucuronide derivative); Losartan-N2-glucuronide / Losartan-M7; L-lysine; Maltose; Maltohexaose; maltotriose; D-Mannose; mannotriose (beta-1,4); Midazolam; Midazolam Glucuronide; Midazolam-Glucuronide; Melibiose; methanol; D-Methionine; L-methionine; L-methionyl-L-alanine; L-methionine-R-sulfoxide; L-Methionine Sulfoxide; magnesium; Misonidazole; Misonidazole Glucuronide; Mn2+; D-Mannitol; Molybdate; 3-(n-Morpholino)Propanesulfonic Acid; Menaquinone 7; Morphine; Morphine 3-Glucuronide; Morphine 6-Glucuronide; methanesulfonate; Metronidazole; Metronidazole Beta-D-Glucuronide; Nitrogen; Sodium; Nicotinate; Nitrosochloramphenicol; Ammonium; Nitrite; Nitrate; Nisoldipine (M5); Nisoldipine (M5) Glucuronide; Norverapamil; Norverapamil Glucuronide; Nitrazepam, Benzalin, Neozepam; O2; O-Desmethylepigalantamine; O-Desmethylepigalantamine Glucuronide; O-Desmethylgalantamine; O-Desmethylgalantamine Glucuronide; Etravarine Monohydroxylated (M1, M2, M3); Etravarine Monohydroxylated Glucuronide (M7); P-Hydroxyphenobarbital; Phenobarbital O-Glucuronide; Ornithine; Orotate; Lead; p-Cresol; pectins; Protoheme; p-hydroxyphenylpropionic acid; 3-(3-Hydroxyphenyl)Propionate Glucuronide; Phenacetin Glucuronide; hydrogenphosphate; Pimelate; (R)-Pantothenate; Propanal; Diphosphate; L-proline; Probenecid; Probenecid Acyl Beta-D-Glucuronide; Prontosil; Prontosil Glucuronide; Propranolol; Propranolol Glucuronide; Paroxetine Mi; Paroxetine Mii; Paroxetine Mii Glucuronide; Paroxetine Mi Glucuronide; Putrescine; pitavastatin; pitavastatin-glucuronide; pravastatin; pravastatin glucuronide; Pyridoxine; Pyruvate; R406; Lactam N-Glucuronide Of R406; R529; Glucuronide R529; R788 (Fostamatinib); Raffinose; Regorafenib; regorafenib-N-ß-glucuronide; Repaglinide; Repaglinide Acyl-Beta-D-Glucuronide; D-ribose; Riboflavin; SKF 104557 (N-Despropyl Ropinirole); SKF 104557 Carbamyl Glucuronide; SKF 96990; SKF 96990 Glucuronide; Hydroxy Ropinirole; SKF 89124 Glucuronide; rosuvastatin; rosuvastatin-glucuronide; Salicin; Sb-611855 (Intermediate Of M3); Sb_Y (Intermediate Of M4); D-glucitol; SCH 488128; SCH 57871; SCH 57871 Glucuronide; L-serine; Nw 1689 (N-Dealkylated Safinamide); Nw 1689 Acyl Glucuronide; Sulfathiazole; Sulfathiazole Glucuronide; Siroheme; simvastatin-acyl-glucuronide; 2-Sulfamoylacetylphenol; 2-Sulfamoylacetylphenol Glucuronide; simvastatin dihydroxy acid form; SN-38; SN38 glucuronide; sulfate; Spermidine; Sulfinpyrazone; Sulfinpyrazone Glucuronide; Sulfinpyrazone Sulfone; Sulfinpyrazone Sulfone Glucuronide; Sitagliptin; Sitagliptin M3 (Ether Glucuronide Conjugate Of A Hydroxylated Derivative); Sitagliptin M4 (N-Carbomyl Glucuronide Conjugate); starch, structure 1 (1,6-{7[1,4-Glc], 4[1,4-Glc]}); starch, structure 2 (1,6-{2[1,4-Glc], [1,4-Glc]}); Stachyose; Succinate.

Boundary reactions, extracellular space, both ways: Sucrose; sulfoacetate; N-(2-Methyl-3-Chlorophenyl)-Anthranilic Acid; Taurine; taurocholate; taurochenodeoxycholate; Taurodeoxycholic acid; Troglitazone; Troglitazone Glucuronide; Thiamin; thiomethyl-sulphoxide-conjugate-acetaminophen; Tolfenamic Acid; Tolfenamic Acid 1A; Tolfenamic Acid 1B; Tolfenamic Acid 1X; Tolfenamic Acid 2; Tolfenamic Acid 2A; Tolfenamic Acid 3; Tolfenamic Acid 4; N-(2-Hydroxymethyl-3-Chlorophenyl)-Anthranilic Acid; N-(2-Hydroxymethyl-3-Chloro-4-Hydroxyphenyl)-Anthranilic Acid; N-(2-Formyl-3-Chlorophenyl) Anthranilic Acid; N-(2-Methyl-3- Chloro-4-Hydroxyphenyl)-Anthranilic Acid; Tolfenamic Acid M4A; N-(2-Methyl-3-Chloro-5-Hydroxyphenyl)-Anthranilic Acid; Tolfenamic Acid M5A; Tolfenamic Acid M5B; N-(2-Carboxy-3-Chlorophenyl)-Anthranilic Acid; N-(2-Methyl-3-Chloro-4-Metoxyphenyl)-Anthranilic Acid; Telmisartan; Telmisartan Glucuronide; thiomethyl-conjugate-acetaminophen; Tolcapone; Tolcapone N-Acetyl Amino Metabolite; Tolcapone N-Acetyl Amino Glucuronide; Tolcapone Amine Derivative; Tolcapone Amine Glucuronide; Tolcapone 3-Beta-D-Glucuronide; Tempol 1-O-Glucuronide And 4-O-Glucoside; Tempol 4-O-Glucoside; Tempol 4-O-Glucuronide; Tempol Hydroxylamine; Trehalose; L-tryptophan; thiomethyl-sulphoxide-acetaminophen-glucuronide; thiosulfate(2-); uracil; Urea; L-valine; Xanthine; aldehydo-D-xylose; Zinc.

Subsystem: Exchange/demand reaction